Chromatin organisation > DNA methylation > cytosine methylation reader activities > methylation reader (MBD1-4/12)
Chenopodium quinoa, MapMan bin assignment (PLAZA 5.0)

Identifier: 12.5.4.1
Parent bin: Chromatin organisation > DNA methylation > cytosine methylation reader activities

Genes assigned to this bin (7):
AUR62004809, LOC110683791, LOC110694942, LOC110700132, LOC110700197, LOC110710193, LOC110713379
